Lysosome - Streptomyces actuosus
KEGG pathway sact04142
Organism: Streptomyces actuosus (Prokaryotes > Bacteria > Actinomycetota > Streptomyces)
Projected from a reference pathway through KEGG orthologs, so not all of it need apply to this organism.
Only part of this genome's gene assignments is listed here.
Class: Cellular Processes > Transport and catabolism

Genes:
  DMT42_35855: beta-mannosidase [K01192; EC 3.2.1.25]
  DMT42_27600: glucosylceramidase [K01201; EC 3.2.1.45]
  DMT42_01885: beta-hexosaminidase [K12373; EC 3.2.1.52]
  DMT42_14675: beta-N-acetylhexosaminidase [K12373; EC 3.2.1.52]
  DMT42_15430: beta-N-acetylhexosaminidase [K12373; EC 3.2.1.52]
  DMT42_24190: beta-N-acetylglucosaminidase [K12373; EC 3.2.1.52]
